# Tight junction - Pelecanus crispus (Dalmatian pelican)
KEGG pathway pcri04530
Organism: Pelecanus crispus (Dalmatian pelican) (Eukaryotes > Animals > Birds > other Neoaves)
Projected from a reference pathway through KEGG orthologs, so not all of it need apply to this organism.
Class: Cellular Processes > Cellular community - eukaryotes

Interactions and regulation (reference wiring, genes placed by orthology):
Key: -> activation, -| inhibition, => induced expression, =| repressed expression, --- binding, -+- dissociation, ..> indirect effect, -/- lost interaction, ... state change.
CDC42 -> PARD6B/PARD6G/PARD6A
PARD6B/PARD6G/PARD6A --- 104027756 [MPP5]; PRKCI/PRKCZ
PRKCI/PRKCZ --- AMOT/AMOTL1/AMOTL2
PRKCI/PRKCZ -> PARD3; LLGL2 (phosphorylation)
AMOT/AMOTL1/AMOTL2 -| ARHGAP17
ARHGAP17 -| CDC42; RAC1
PARD3 -| TIAM1
TIAM1 -> RAC1
LLGL2 --- SCRIB
104027756 [MPP5] --- MPP4; PATJ; MPDZ
PATJ --- AMOT/AMOTL1/AMOTL2
MPDZ --- AMOT/AMOTL1/AMOTL2
PPP2CB group (PPP2CB, PPP2CA, PPP2R2D, PPP2R2C, PPP2R2A) -| PRKCI/PRKCZ (dephosphorylation)
NF2/104033942 [NF2] -| AMOT/AMOTL1/AMOTL2
CLDN18 group (CLDN18, CLDN20, CLDN2, CLDN15, CLDN1, CLDN11, CLDN14, CLDN16, CLDN10, CLDN12, CLDN19, CLDN34, 104027867 [CLDN], 104035494 [CLDN], 104035495 [CLDN], 104035635 [CLDN], 104036679 [CLDN], 104036681 [CLDN], 104038065 [CLDN]) --- CLDN18 group
CLDN18 group --- TJP3; PARD3; TJP1
TJP3 --- PATJ
TJP1 --- TJAP1
TJP1 --- CGNL1
JAM2/JAM3 --- JAM2/JAM3
JAM2/JAM3 --- PARD3; TJP1
RHOA -> GATA4
GATA4 => CLDN18 group
104037162 [MARVELD3] --- 104037162 [MARVELD3]
104037162 [MARVELD3] -| MAP3K1
MAP3K1 -> MAPK9 group (MAPK9, MAPK8, MAPK10, 104034464 [JNK]) (phosphorylation)
MAPK9 group -> JUN (phosphorylation)
JUN => 104036655 [CD1]/104038039 [CD1]
CFTR --- TJP1
TJP1 -| YBX3
HSPA4 -| TJP1
YBX3 -> CCND1
YBX3 => PCNA
Calcium cation -> MAP3K5
EZR/RDX/MSN --- ACTG1/ACTB/104026703 [ACTB_G1]
MAPK9 group -> SRC
SRC -> TJP1 (phosphorylation)
TJP1 --- CTTN/104025191 [CTTN]
CTTN/104025191 [CTTN] --- ACTR2 group (ACTR2, ACTR3B, ACTR3, ARPC5, ARPC5L, ARPC4, ARPC3, ARPC1A, ARPC1B, ARPC2); ACTG1/ACTB/104026703 [ACTB_G1]; WHAMM
the complex of ACTR2 group + ACTG1/ACTB/104026703 [ACTB_G1] + WHAMM --- ACTR2 group
PARD3 -> PATJ
IGSF5 --- IGSF5
IGSF5 --- MAGI1
MAGI1 --- ACTN1
ACTN1 --- MICALL2
MICALL2 --- RAB8A/RAB8B
PRKCI/PRKCZ -| EPB41L4B (phosphorylation)
PRKCI/PRKCZ --- PARD6B/PARD6G/PARD6A
PRKCI/PRKCZ -> STK11 (phosphorylation)
EPB41L4B -> ARHGEF18
ARHGEF18 -> RHOA
ARHGEF18 --- PATJ
RHOA -> ROCK2
ROCK2 -> MYL2
STK11 -> PRKAA1 group (PRKAA1, PRKAA2, PRKAB2, PRKAB1, PRKAG2) (phosphorylation)
STK11 -> ARHGEF18
PRKAA1 group -> MYL2 (phosphorylation, indirect effect)
MYL2 -> MYH9 group (MYH9, MYH11, MYH10, MYL9, 104026412 [MYL12])
ACTG1/ACTB/104026703 [ACTB_G1] --- ACTN1
MARVELD2 --- MARVELD2
MARVELD2 --- TJP1; 104023922 [TUBA] group (104023922 [TUBA], 104026314 [TUBA], 104035843 [TUBA], 104035844 [TUBA], 104036022 [TUBA])
104023922 [TUBA] group -> CDC42
CDC42 -> WHAMM
WHAMM --- ACTR2 group; ACTG1/ACTB/104026703 [ACTB_G1]
ACTR2 group --- ACTG1/ACTB/104026703 [ACTB_G1]
TJP1 --- 104023922 [TUBA] group
AFDN --- TJP1/TJP2; RAP1A
RAP1A -> ITGB1 (indirect effect)
TJP1/TJP2 --- RAPGEF2
RAPGEF2 -> RAP2C
RAP2C -| RHOA

Genes:
104027867: claudin-16-like [K06087]
CLDN18 (104030756): claudin-18 isoform X1 [K06087]
CLDN20 (104031759): claudin-20 [K06087]
CLDN2 (104032444): claudin-2 [K06087]
CLDN15 (104032555): claudin-15 [K06087]
CLDN1 (104032581): claudin-1 [K06087]
CLDN11 (104032749): claudin-11 [K06087]
CLDN14 (104033262): claudin-14 [K06087]
CLDN16 (104033425): claudin-16 [K06087]
CLDN10 (104034667): claudin-10 [K06087]
104035494: claudin-8-like [K06087]
104035495: claudin-8-like [K06087]
104035635: claudin-4-like [K06087]
CLDN12 (104035713): claudin-12 [K06087]
CLDN11 (104036241): claudin-11 [K06087]
CLDN19 (104036416): claudin-19 [K06087]
104036679: claudin-22-like [K06087]
104036681: claudin-22-like [K06087]
104038065: LOW QUALITY PROTEIN: claudin-3-like [K06087]
CLDN34 (104038568): claudin-4 [K06087]
JAM2 (104025572): junctional adhesion molecule B [K06735]
JAM3 (104028134): junctional adhesion molecule C [K06785]
CDC42 (104039075): cell division control protein 42 homolog isoform X1 [K04393]
PARD6B (104025901): partitioning defective 6 homolog beta [K06093]
PARD6G (104027610): partitioning defective 6 homolog gamma [K06093]
PARD6A (104034352): partitioning defective 6 homolog beta-like [K06093]
104027756: MAGUK p55 subfamily member 5-like [K06091]
MPP4 (104028712): MAGUK p55 subfamily member 4 [K21109]
TJP3 (104027699): tight junction protein ZO-3 [K06097]
PATJ (104038087): inaD-like protein [K06092]
MPDZ (104031146): multiple PDZ domain protein [K06095]
PRKCZ (104034721): protein kinase C zeta type [K18952; EC 2.7.11.13]
PRKCI (104038956): protein kinase C iota type [K06069; EC 2.7.11.13]
AMOT (104034737): angiomotin [K16819]
AMOTL1 (104024259): angiomotin-like protein 1 [K06104]
AMOTL2 (104035289): angiomotin-like protein 2 [K06104]
ARHGAP17 (104024683): rho GTPase-activating protein 17 [K20638]
RAC1 (104037163): ras-related C3 botulinum toxin substrate 1 [K04392]
NF2 (104024231): merlin [K16684]
104033942: merlin-like [K16684]
LLGL2 (104038917): lethal(2) giant larvae protein homolog 2 [K06094]
SCRIB (104031537): LOW QUALITY PROTEIN: protein scribble homolog [K16175]
PPP2CB (104029367): serine/threonine-protein phosphatase 2A catalytic subunit beta isoform [K04382; EC 3.1.3.16]
PPP2CA (104039131): serine/threonine-protein phosphatase 2A catalytic subunit alpha isoform [K04382; EC 3.1.3.16]
PPP2R2D (104033118): serine/threonine-protein phosphatase 2A 55 kDa regulatory subunit B delta isoform [K04354]
PPP2R2C (104035068): serine/threonine-protein phosphatase 2A 55 kDa regulatory subunit B gamma isoform [K04354]
PPP2R2A (104036387): serine/threonine-protein phosphatase 2A 55 kDa regulatory subunit B alpha isoform [K04354]
PARD3 (104031257): partitioning defective 3 homolog [K04237]
TIAM1 (104031801): T-lymphoma invasion and metastasis-inducing protein 1 [K05731]
TJP1 (104032832): tight junction protein ZO-1 [K05701]
TJAP1 (104036422): tight junction-associated protein 1 [K06105]
NEDD4L (104034240): E3 ubiquitin-protein ligase NEDD4-like isoform X1 [K13305; EC 2.3.2.26]
CGNL1 (104027210): cingulin-like protein 1 [K21110]
RHOA (104026505): transforming protein RhoA [K04513]
GATA4 (104036764): transcription factor GATA-4 [K09183]
104037162: MARVEL domain-containing protein 3-like [K21099]
MAP3K1 (104027050): mitogen-activated protein kinase kinase kinase 1 [K04416; EC 2.7.11.25]
MAPK9 (104028500): mitogen-activated protein kinase 9 isoform X1 [K04440; EC 2.7.11.24]
MAPK8 (104029380): mitogen-activated protein kinase 8 [K04440; EC 2.7.11.24]
MAPK10 (104034219): mitogen-activated protein kinase 10-like [K04440; EC 2.7.11.24]
104034464: mitogen-activated protein kinase 10-like [K04440; EC 2.7.11.24]
JUN (104026787): transcription factor AP-1 [K04448]
104036655: LOW QUALITY PROTEIN: T-cell surface glycoprotein CD1b-1-like [K06448]
104038039: LOW QUALITY PROTEIN: antigen-presenting glycoprotein CD1d-like [K06448]
CFTR (104029724): cystic fibrosis transmembrane conductance regulator [K05031; EC 5.6.1.6]
YBX3 (104030033): Y-box-binding protein 3 [K06099]
PCNA (104033747): proliferating cell nuclear antigen [K04802]
CCND1 (104029611): G1/S-specific cyclin-D1 [K04503]
HSPA4 (104024207): heat shock 70 kDa protein 4 [K09489]
EZR (104024314): ezrin isoform X1 [K08007]
RDX (104035831): LOW QUALITY PROTEIN: radixin-like [K05762]
MSN (104034239): moesin [K05763]
ACTG1 (104025725): actin, cytoplasmic 2-like [K05692]
ACTB (104026204): LOW QUALITY PROTEIN: actin, cytoplasmic 1-like [K05692]
104026703: actin, cytoplasmic type 5 isoform X1 [K05692]
MAP3K5 (104037846): LOW QUALITY PROTEIN: mitogen-activated protein kinase kinase kinase 5-like [K04426; EC 2.7.11.25]
SRC (104036654): LOW QUALITY PROTEIN: proto-oncogene tyrosine-protein kinase Src [K05704; EC 2.7.10.2]
104025191: hematopoietic lineage cell-specific protein-like [K06106]
CTTN (104030492): src substrate cortactin isoform X1 [K06106]
ACTR2 (104030530): actin-related protein 2 [K17260]
ACTR3B (104031746): actin-related protein 3B [K18584]
ACTR3 (104038906): actin-related protein 3 [K18584]
ARPC1A (104025360): actin-related protein 2/3 complex subunit 1A [K05757]
ARPC1B (104030551): actin-related protein 2/3 complex subunit 1B [K05757]
ARPC2 (104036055): actin-related protein 2/3 complex subunit 2 [K05758]
ARPC3 (104025703): actin-related protein 2/3 complex subunit 3 [K05756]
ARPC4 (104028221): actin-related protein 2/3 complex subunit 4 [K05755]
ARPC5 (104030273): actin-related protein 2/3 complex subunit 5 [K05754]
ARPC5L (104035651): actin-related protein 2/3 complex subunit 5-like protein [K05754]
WHAMM (104024795): WASP homolog-associated protein with actin, membranes and microtubules [K20479]
PRKACB (104025625): cAMP-dependent protein kinase catalytic subunit beta-like [K04345; EC 2.7.11.11]
ARHGEF18 (104033485): rho guanine nucleotide exchange factor 18 [K21066]
ROCK2 (104028422): rho-associated protein kinase 2 [K17388; EC 2.7.11.39]
MYL2 (104038919): myosin regulatory light chain 2A, cardiac muscle isoform [K10351]
EPB41L4B (104034734): band 4.1-like protein 4B [K21111]
STK11 (104032412): serine/threonine-protein kinase STK11 [K07298; EC 2.7.11.1]
PRKAA1 (104024775): 5'-AMP-activated protein kinase catalytic subunit alpha-1 [K07198; EC 2.7.11.31]
PRKAA2 (104032262): 5'-AMP-activated protein kinase catalytic subunit alpha-2 [K07198; EC 2.7.11.31]
PRKAB2 (104031919): 5'-AMP-activated protein kinase subunit beta-2 isoform X1 [K07199]
PRKAB1 (104033333): 5'-AMP-activated protein kinase subunit beta-1 isoform X1 [K07199]
PRKAG2 (104027278): 5'-AMP-activated protein kinase subunit gamma-2 [K07200]
MYH9 (104030783): myosin-9 [K10352]
MYH11 (104036221): myosin-11 [K10352]
MYH10 (104037871): LOW QUALITY PROTEIN: myosin-10-like [K10352]
MYL9 (104029563): myosin regulatory light polypeptide 9-like [K12755]
104026412: myosin regulatory light chain 2, smooth muscle minor isoform isoform X1 [K12757]
IGSF5 (104035544): immunoglobulin superfamily member 5 [K06786]
MAGI1 (104033880): membrane-associated guanylate kinase, WW and PDZ domain-containing protein 1 [K05631]
ACTN1 (104033686): alpha-actinin-1 isoform X1 [K05699]
MICALL2 (104030006): MICAL-like protein 2 [K21068]
RAB8A (104025285): ras-related protein Rab-8A isoform X1 [K07901]
RAB8B (104038812): ras-related protein Rab-8B [K07902]
RAP1A (104036618): LOW QUALITY PROTEIN: ras-related protein Rap-1A-like [K04353]
ITGB1 (104037104): integrin beta-1 [K05719]
AFDN (104027983): afadin isoform X1 [K05702]
TJP2 (104037463): tight junction protein ZO-2 isoform X1 [K06098]
RAPGEF2 (104027034): rap guanine nucleotide exchange factor 2 isoform X1 [K08018]
RAP2C (104029254): ras-related protein Rap-2c [K07839]
MARVELD2 (104032763): MARVEL domain-containing protein 2 [K17291]
104023922: tubulin alpha-4 chain [K07374]
104026314: tubulin alpha-3 chain isoform X1 [K07374]
104035843: LOW QUALITY PROTEIN: tubulin alpha-3 chain-like [K07374]
104035844: tubulin alpha-3 chain [K07374]
104036022: tubulin alpha-8 chain [K07374]
